One subsystem of AGORA2 Haemophilus parahaemolyticus HK385, a genome-scale metabolic model of Haemophilus parahaemolyticus HK385, version 2.01: 5 reactions and 2 genes.
Reactions are grouped by the subsystem they have in other AGORA2 strains.

- Chloramphenicol + proton + Nicotinamide adenine dinucleotide phosphate - reduced ⇌ Water + Nicotinamide adenine dinucleotide phosphate + Nitrosochloramphenicol in the cytoplasm. Chloramphenicol Microbiota nitroreduction, encoded by 1095744.4.279.peg.
- Clonazepam + 3 proton + 3 Nicotinamide adenine dinucleotide phosphate - reduced ⇌ 7-Aminoclonazepam + 2 Water + 3 Nicotinamide adenine dinucleotide phosphate in the cytoplasm. Clonazepam Microbiota nitroreduction, encoded by 1095744.4.279.peg.
- 5-Fluorocytosine + Water + proton → 5-Fluorouracil + Ammonium in the cytoplasm. Cytosine Deaminase (5-Fluorocytosine), encoded by 1095744.4.1947.peg.
- 3 proton + 3 Nicotinamide adenine dinucleotide phosphate - reduced + Nitrazepam, Benzalin, Neozepam ⇌ 7-Amino Nitrozepam + 2 Water + 3 Nicotinamide adenine dinucleotide phosphate in the cytoplasm. Nitrazepam Microbiota nitroreduction, encoded by 1095744.4.279.peg.
- 2 proton [periplasm] + Nicotinamide adenine dinucleotide - reduced [cytoplasm] + Nicotinamide adenine dinucleotide phosphate [cytoplasm] → 2 proton [cytoplasm] + Nicotinamide adenine dinucleotide [cytoplasm] + Nicotinamide adenine dinucleotide phosphate - reduced [cytoplasm]. NAD(P) transhydrogenase, periplasmatic (EC 1.6.1.1), no gene assigned.

Genes: 1095744.4.279.peg, 1095744.4.1947.peg

Subsystem: Drug metabolism